Protoheme biosynthesis in Kingella negevensis

Class: Porphyrin-containing compound metabolism. Proteins placed by automatic annotation (unreviewed entries).

Sub-pathway: protoheme from protoporphyrin-IX
Step 1 of 1: protoporphyrin ferrochelatase (EC 4.98.1.1); coproporphyrin ferrochelatase (EC 4.99.1.9). Genes: hemH (KEBURONENSIS_01101, A0A238HF66)
  heme b + 2 H(+) = protoporphyrin IX + Fe(2+) [RHEA:22584]
  Fe-coproporphyrin III + 2 H(+) = coproporphyrin III + Fe(2+) [RHEA:49572]

Not placed at a step:
Other members. Genes: KEBURONENSIS_00189 (A0A238TDA5)
